Dimethylallyl diphosphate biosynthesis in Paenimyroides tangerinum

Class: Isoprenoid biosynthesis. Proteins placed by automatic annotation (unreviewed entries).

Other members. Genes: EG240_07030 (A0A3P3W6Z6)
